IMP biosynthesis via de novo pathway in Peribacillus loiseleuriae

Class: Purine metabolism. Proteins placed by automatic annotation (unreviewed entries).

Sub-pathway: IMP from 5-formamido-1-(5-phospho-D-ribosyl)imidazole-4-carboxamide
Step 1 of 1: IMP cyclohydrolase (EC 3.5.4.10); phosphoribosylaminoimidazolecarboxamide formyltransferase (EC 2.1.2.3). Genes: purH (AC625_01700, A0A0K9GP05)
  IMP + H2O = 5-formamido-1-(5-phospho-D-ribosyl)imidazole-4-carboxamide [RHEA:18445]
  (6R)-10-formyltetrahydrofolate + 5-amino-1-(5-phospho-beta-D-ribosyl)imidazole-4-carboxamide = 5-formamido-1-(5-phospho-D-ribosyl)imidazole-4-carboxamide + (6S)-5,6,7,8-tetrahydrofolate [RHEA:22192]

Sub-pathway: N(1)-(5-phospho-D-ribosyl)glycinamide from 5-phospho-alpha-D-ribose 1-diphosphate
Step 1 of 2: amidophosphoribosyltransferase (EC 2.4.2.14). Genes: purF (AC625_01685, A0A0K9GP01)
  5-phospho-beta-D-ribosylamine + L-glutamate + diphosphate = 5-phospho-alpha-D-ribose 1-diphosphate + L-glutamine + H2O [RHEA:14905]
Step 2 of 2: phosphoribosylamine--glycine ligase (EC 6.3.4.13). Genes: purD (AC625_01705, A0A0K9GNX9)
  5-phospho-beta-D-ribosylamine + glycine + ATP = N(1)-(5-phospho-beta-D-ribosyl)glycinamide + ADP + phosphate + H(+) [RHEA:17453]

Sub-pathway: N(2)-formyl-N(1)-(5-phospho-D-ribosyl)glycinamide from N(1)-(5-phospho-D-ribosyl)glycinamide (10-formyl THF route)
Step 1 of 1: phosphoribosylglycinamide formyltransferase 1 (EC 2.1.2.2). Genes: purN (AC625_01695, A0A0K9GQ49)
  N(1)-(5-phospho-beta-D-ribosyl)glycinamide + (6R)-10-formyltetrahydrofolate = N(2)-formyl-N(1)-(5-phospho-beta-D-ribosyl)glycinamide + (6S)-5,6,7,8-tetrahydrofolate + H(+) [RHEA:15053]

Sub-pathway: 5-amino-1-(5-phospho-D-ribosyl)imidazole from N(2)-formyl-N(1)-(5-phospho-D-ribosyl)glycinamide
Step 1 of 2: phosphoribosylformylglycinamidine synthase (EC 6.3.5.3). Genes: purL (AC625_01680, A0A0K9GNX5), purS (AC625_01670, A0A0K9GQ44)
  N(2)-formyl-N(1)-(5-phospho-beta-D-ribosyl)glycinamide + L-glutamine + ATP + H2O = 2-formamido-N(1)-(5-O-phospho-beta-D-ribosyl)acetamidine + L-glutamate + ADP + phosphate + H(+) [RHEA:17129]
Step 1 of 2: phosphoribosylformylglycinamidine synthase (EC 6.3.5.3); glutaminase (EC 3.5.1.2). Genes: purQ (AC625_01675, A0A0K9GNZ9)
  N(2)-formyl-N(1)-(5-phospho-beta-D-ribosyl)glycinamide + L-glutamine + ATP + H2O = 2-formamido-N(1)-(5-O-phospho-beta-D-ribosyl)acetamidine + L-glutamate + ADP + phosphate + H(+) [RHEA:17129]
  L-glutamine + H2O = L-glutamate + NH4(+) [RHEA:15889]
Step 2 of 2: phosphoribosylformylglycinamidine cyclo-ligase (EC 6.3.3.1). Genes: purM (AC625_01690, A0A0K9GP68)
  2-formamido-N(1)-(5-O-phospho-beta-D-ribosyl)acetamidine + ATP = 5-amino-1-(5-phospho-beta-D-ribosyl)imidazole + ADP + phosphate + H(+) [RHEA:23032]

Sub-pathway: 5-amino-1-(5-phospho-D-ribosyl)imidazole-4-carboxylate from 5-amino-1-(5-phospho-D-ribosyl)imidazole (N5-CAIR route)
Step 1 of 2: 5-(carboxyamino)imidazole ribonucleotide synthase (EC 6.3.4.18). Genes: purK (AC625_01655, A0A0K9GNW9)
  5-amino-1-(5-phospho-beta-D-ribosyl)imidazole + hydrogencarbonate + ATP = 5-carboxyamino-1-(5-phospho-D-ribosyl)imidazole + ADP + phosphate + 2 H(+) [RHEA:19317]
Step 2 of 2: 5-(carboxyamino)imidazole ribonucleotide mutase (EC 5.4.99.18). Genes: purE (AC625_01650, A0A0K9GNZ5)
  5-carboxyamino-1-(5-phospho-D-ribosyl)imidazole + H(+) = 5-amino-1-(5-phospho-D-ribosyl)imidazole-4-carboxylate [RHEA:13193]

Sub-pathway: 5-amino-1-(5-phospho-D-ribosyl)imidazole-4-carboxamide from 5-amino-1-(5-phospho-D-ribosyl)imidazole-4-carboxylate
Step 1 of 2: phosphoribosylaminoimidazolesuccinocarboxamide synthase (EC 6.3.2.6). Genes: purC (AC625_01665, A0A0K9GP62), AC625_03935 (A0A0K9GQ33)
  5-amino-1-(5-phospho-D-ribosyl)imidazole-4-carboxylate + L-aspartate + ATP = (2S)-2-[5-amino-1-(5-phospho-beta-D-ribosyl)imidazole-4-carboxamido]succinate + ADP + phosphate + 2 H(+) [RHEA:22628]
Step 2 of 2: adenylosuccinate lyase (EC 4.3.2.2). Genes: AC625_01660 (A0A0K9GNZ4)
  N(6)-(1,2-dicarboxyethyl)-AMP = fumarate + AMP [RHEA:16853]
  (2S)-2-[5-amino-1-(5-phospho-beta-D-ribosyl)imidazole-4-carboxamido]succinate = 5-amino-1-(5-phospho-beta-D-ribosyl)imidazole-4-carboxamide + fumarate [RHEA:23920]

Sub-pathway: formate from 10-formyl-5,6,7,8-tetrahydrofolate
Step 1 of 1: formyltetrahydrofolate deformylase (EC 3.5.1.10). Genes: purU (AC625_23130, A0A0K9GZA4)
  (6R)-10-formyltetrahydrofolate + H2O = (6S)-5,6,7,8-tetrahydrofolate + formate + H(+) [RHEA:19833]
